Protein homeostasis > protein quality control > smallHsp holdase chaperone activities
Durio zibethinus, MapMan bin assignment (PLAZA 5.0)

Identifier: 19.1.8
Parent bin: Protein homeostasis > protein quality control
Child terms with annotated genes: Protein homeostasis > protein quality control > smallHsp holdase chaperone activities > class-C-I protein (20); Protein homeostasis > protein quality control > smallHsp holdase chaperone activities > class-PX protein (1); Protein homeostasis > protein quality control > smallHsp holdase chaperone activities > class-P protein (2); Protein homeostasis > protein quality control > smallHsp holdase chaperone activities > class-ER protein (2); Protein homeostasis > protein quality control > smallHsp holdase chaperone activities > class-C-II protein (5); Protein homeostasis > protein quality control > smallHsp holdase chaperone activities > class-C-III protein (2); Protein homeostasis > protein quality control > smallHsp holdase chaperone activities > class-C-IV protein (1); Protein homeostasis > protein quality control > smallHsp holdase chaperone activities > class-C-V protein (1); Protein homeostasis > protein quality control > smallHsp holdase chaperone activities > class-C-VI protein (2); Protein homeostasis > protein quality control > smallHsp holdase chaperone activities > class-M-I protein (1); Protein homeostasis > protein quality control > smallHsp holdase chaperone activities > class-M-II protein (1)

Protein homeostasis > protein quality control > smallHsp holdase chaperone activities > class-C-I protein (20):
- Duzib168G1644
- Duzib150G0680
- Duzib150G0863
- Duzib205G0709
- Duzib168G0808
- Duzib170G0825
- Duzib150G1416
- Duzib170G0111
- Duzib168G1890
- Duzib170G0397
- Duzib170G0059
- Duzib150G0296
- Duzib170G0226
- Duzib106G0410
- Duzib168G1141
- Duzib150G0766
- Duzib150G0961
- Duzib150G0265
- Duzib170G0307
- Duzib168G2309

Protein homeostasis > protein quality control > smallHsp holdase chaperone activities > class-PX protein (1):
- Duzib138G1427

Protein homeostasis > protein quality control > smallHsp holdase chaperone activities > class-P protein (2):
Duzib205G1413 Duzib068G0845

Protein homeostasis > protein quality control > smallHsp holdase chaperone activities > class-ER protein (2):
Duzib116G0538, Duzib268G1182

Protein homeostasis > protein quality control > smallHsp holdase chaperone activities > class-C-II protein (5):
Duzib187G1562 Duzib168G1634 Duzib187G0028 Duzib168G0689 Duzib150G1576

Protein homeostasis > protein quality control > smallHsp holdase chaperone activities > class-C-III protein (2):
Duzib192G0788, Duzib235G0174

Protein homeostasis > protein quality control > smallHsp holdase chaperone activities > class-C-IV protein (1):
- Duzib147G1658

Protein homeostasis > protein quality control > smallHsp holdase chaperone activities > class-C-V protein (1):
- Duzib235G0573

Protein homeostasis > protein quality control > smallHsp holdase chaperone activities > class-C-VI protein (2):
Duzib213G0548 Duzib268G1633

Protein homeostasis > protein quality control > smallHsp holdase chaperone activities > class-M-I protein (1):
- Duzib205G0330

Protein homeostasis > protein quality control > smallHsp holdase chaperone activities > class-M-II protein (1):
Duzib160G0787
